Pathway: Acarbose and validamycin biosynthesis - Cellulophaga baltica NN016038
KEGG pathway cbal00525
Organism: Cellulophaga baltica NN016038 (Prokaryotes > Bacteria > Bacteroidota > Cellulophaga)
The steps and any description are KEGG's general ones. This genome's genes are matched to them by orthology.
Class: Metabolism > Biosynthesis of other secondary metabolites

[Reactions]
D-Glucose 1-phosphate => dTDP-glucose. dTTP + D-Glucose 1-phosphate <=> Diphosphate + dTDP-glucose (R02328, EC 2.7.7.24). Catalysed by glucose-1-phosphate thymidylyltransferase: M667_05590, M667_05360.
dTDP-glucose => dTDP-4-oxo-6-deoxy-D-glucose. dTDP-glucose <=> dTDP-4-oxo-6-deoxy-D-glucose + H2O (R06513, EC 4.2.1.46). Catalysed by dTDP-glucose 4,6-dehydratase: M667_05525, M667_05595.

[Compounds on the reference map, across all species]
D-Glucose 1-phosphate; dTDP-glucose; dTDP-4-amino-4,6-dideoxy-D-glucose; Acarbose; dTDP-4-oxo-6-deoxy-D-glucose; Validamycin A; 2-epi-5-epi-Valiolone; 2-epi-5-epi-Valiolone 7-phosphate; 5-epi-Valiolone 7-phosphate; 5-epi-Valiolone; 2-Keto-5-epi-valiolone; Valienone; Valienone 7-phosphate; Salbostatin; Cetoniacytone A; Validoxylamine A; alpha-D-Sedoheptulopyranose 7-phosphate; Acarbose 7IV-phosphate; 5-epi-Valiolol 7-phosphate; 1-epi-Valienol 7-phosphate; 1,7-Diphospho-1-epi-valienol; NDP-1-epi-valienol 7-phosphate; dTDP-acarviose-7-phosphate; 1-epi-Valienol 1-phosphate; NDP-1-epi-valienol; Salbostatin 6'-phosphate; Validamine 7-phosphate; Validone 7-phosphate; Validoxylamine A 7'-phosphate; 2-Amino-5-epi-valiolone; 2-Aminovalienone; Cetoniacytone B; Validamycin B; Valienol 1-phosphate; GDP-valienol; Valienol 7-phosphate

[Related pathways]
Pentose phosphate pathway; Amino sugar and nucleotide sugar metabolism
